Novobiocin biosynthesis - Streptomyces coelicolor
KEGG pathway sco00401
Organism: Streptomyces coelicolor (Prokaryotes > Bacteria > Actinomycetota > Streptomyces)
Projected from a reference pathway through KEGG orthologs, so not all of it need apply to this organism.
Class: Metabolism > Biosynthesis of other secondary metabolites

## Reactions
L-Tyrosine <=> 3-(4-Hydroxyphenyl)pyruvate. L-Tyrosine + 2-Oxoglutarate <=> 3-(4-Hydroxyphenyl)pyruvate + L-Glutamate (R00734, EC 2.6.1.1, 2.6.1.9). Catalysed by aspartate aminotransferase: SCD82.16c (SCO4645); histidinol-phosphate aminotransferase: SCI39.06 (SCO1859), SC4G6.22c (SCO2053), SCD78.11 (SCO3944).
Prephenate => 3-(4-Hydroxyphenyl)pyruvate. Prephenate + NAD+ <=> 3-(4-Hydroxyphenyl)pyruvate + CO2 + NADH + H+ (R01728, EC 1.3.1.12). Catalysed by prephenate dehydrogenase: SCI51.01c (SCO1761), SCE8.14c (SCO3221).
